Organism: Iodobacter fluviatilis. Proteins placed by automatic annotation (unreviewed entries).

Member: glycerol-3-phosphate dehydrogenase [NAD(P)(+)] (EC 1.1.1.94); glycerol-3-phosphate dehydrogenase (NAD(+)) (EC 1.1.1.8). Genes: gpsA (C1H71_16025, A0A7G3GC80)
  sn-glycerol 3-phosphate + NAD(+) = dihydroxyacetone phosphate + NADH + H(+) [RHEA:11092]
  sn-glycerol 3-phosphate + NADP(+) = dihydroxyacetone phosphate + NADPH + H(+) [RHEA:11096]

Pathway: glycerophospholipid metabolism (membrane lipid metabolism) in Iodobacter fluviatilis.
